EMBL GEMs Sphingobacterium spiritivorum ATCC 33861: Cysteine Metabolism
Organism: Sphingobacterium spiritivorum ATCC 33861
14 reactions and 17 genes.
The model file names no subsystems; reactions are grouped by the subsystem or pathway that their identifiers have in BiGG, VMH, KEGG or MetaCyc, so a group may be only a fragment of its pathway.

- Cys-Gly + H2O -> L-Cysteine + Glycine in the cytosol. Alanyl aminopeptidase (cys-gly) (EC 3.4.13.18), encoded by I6J01_RS18315 [WP_002995601_1] or I6J01_RS17920 [WP_002995766_1] or I6J01_RS16820 [WP_002996321_1].
- O-Acetyl-L-serine + Reduced thioredoxin + Thiosulfate <-> Acetate + L-Cysteine + H+ + Sulfite + Oxidized thioredoxin in the cytosol. Cysteine synthase  Thiosulfate (EC 2.5.1.47, 2.5.1.49, 4.2.99.8), encoded by I6J01_RS11285 [WP_002997104_1].
- L-Cysteine + H2O -> Hydrogen sulfide + Ammonium + Pyruvate in the cytosol. Cysteine Desulfhydrase (EC 4.4.1.8), encoded by I6J01_RS06285 [WP_002999645_1] or I6J01_RS15120 [WP_003001425_1].
- O-Acetyl-L-serine + Hydrogen sulfide -> Acetate + L-Cysteine + H+ in the cytosol. Cysteine synthase (EC 2.5.1.65), encoded by cysM [WP_002992647_1] or I6J01_RS11285 [WP_002997104_1] or I6J01_RS13875 [WP_002999039_1].
- L-Cysteine -> L-Alanine + Sulfur in the cytosol. Cysteine desulfurase, encoded by I6J01_RS17920 [WP_002995766_1].
- 2-Oxoglutarate + L-Cysteine <-> L-Glutamate + Mercaptopyruvate in the cytosol. Cysteine transaminase (EC 2.6.1.3), encoded by I6J01_RS13785 [WP_002999082_1].
- O-Acetyl-L-serine + Hydrogen sulfide -> Acetate + L-Cysteine in the cytosol. Cysteine synthase (EC 2.5.1.47, 2.5.1.65), encoded by I6J01_RS11285 [WP_002997104_1].
- ATP + GTP + H2O + Sulfate -> Adenosine 5'-phosphosulfate + GDP + Phosphate + Diphosphate in the cytosol. Sulfate adenyltransferase (EC 2.7.7.4), encoded by tuf [WP_002992774_1] or (cysD [WP_002995111_1] and WP_002995115.1).
- Adenosine 5'-phosphosulfate + ATP -> ADP + H+ + 3'-Phosphoadenylyl sulfate in the cytosol. Adenylyl-sulfate kinase (EC 2.7.1.25), encoded by I6J01_RS09445 [WP_002997962_1] or cysC [WP_003001041_1] or (cysD [WP_002995111_1] and WP_002995115.1).
- 3'-Phosphoadenylyl sulfate + Reduced thioredoxin -> 2 H+ + Adenosine 3',5'-bisphosphate + Sulfite + Oxidized thioredoxin in the cytosol. Phosphoadenylyl-sulfate reductase (thioredoxin) (EC 1.8.4.8), encoded by trxA [WP_003001286_1].
- H2O + Adenosine 3',5'-bisphosphate -> AMP + Phosphate in the cytosol. 3',5'-bisphosphate nucleotidase (EC 3.1.3.7), encoded by surE [WP_002998454_1].
- Acetyl-CoA + L-Serine <-> O-Acetyl-L-serine + CoA in the cytosol. Serine O-acetyltransferase (EC 2.3.1.30), encoded by I6J01_RS04800 [WP_002992644_1].
- O-Acetyl-L-serine + Thiosulfate -> Acetate + S-Sulfo-L-cysteine in the cytosol. O-acetyl-L-serine sulfhydrylase (EC 2.5.1.47), encoded by cysM [WP_002992647_1] or I6J01_RS11285 [WP_002997104_1].
- 2 Reduced glutathione + S-Sulfo-L-cysteine -> L-Cysteine + Oxidized glutathione + H+ + Sulfite in the cytosol. S-sulfo-L-cysteine sulfite lyase, no gene assigned.

Genes: I6J01_RS09445, cysC, cysD, WP_002995115.1, I6J01_RS11285, I6J01_RS18315, I6J01_RS17920, I6J01_RS16820, surE, I6J01_RS06285, I6J01_RS15120, cysM, I6J01_RS13875, I6J01_RS13785, trxA, tuf, I6J01_RS04800